Fatty acid synthesis in Streptomyces oceani SCSIO 02100
Subsystem of EMBL GEMs Streptomyces oceani SCSIO 02100, a genome-scale metabolic model of Streptomyces oceani SCSIO 02100. It holds 4 reactions and 2 genes.
The model file names no subsystems; reactions are grouped by the subsystem or pathway that their identifiers have in BiGG, VMH, KEGG or MetaCyc, so a group may be only a fragment of its pathway.

reaction | equation | compartment | EC | gene rule | PMID
Fatty acid biosynthesis (n-C20:0) | 3 H+ + Malonyl-[acyl-carrier protein] + 2 NADPH + Octadecanoyl-ACP (n-C18:0ACP) -> Acyl carrier protein + CO2 + H2O + 2 NADP+ + Eicosanoyl-ACP (n-C20:0) | cytosol | - | - | -
B-ketoacyl synthetase (octadecanoate) | Acetyl-CoA + 23 H+ + 8 Malonyl-CoA + 16 NADPH -> 8 CO2 + 9 CoA + 7 H2O + 16 NADP+ + Octadecanoate (n-C18:0) | cytosol | 2.3.1.41 | WP_070194818.1 and WP_070197396.1 | -
B-ketoacyl synthetase (n-C18:1) | Acetyl-CoA + 22 H+ + 8 Malonyl-CoA + 15 NADPH -> 8 CO2 + 9 CoA + 7 H2O + 15 NADP+ + Octadecenoate (n-C18:1) | cytosol | - | WP_070194818.1 and WP_070197396.1 | -
B-ketoacyl synthetase (n-C16:1) | Acetyl-CoA + 19 H+ + 7 Malonyl-CoA + 13 NADPH -> 7 CO2 + 8 CoA + 6 H2O + Hexadecenoate (n-C16:1) + 13 NADP+ | cytosol | - | WP_070194818.1 and WP_070197396.1 | -

Genes: WP_070194818.1, WP_070197396.1